A KEGG organism pathway
Organism: Christiangramia fulva (Prokaryotes > Bacteria > Bacteroidota > Christiangramia)
Genes are placed on KEGG's reference pathway by orthology. The organism may not use every step.

Reaction sequence 1
1. Phosphatidate => CDP-diacylglycerol. CTP + Phosphatidate <=> Diphosphate + CDP-diacylglycerol (R01799, EC 2.7.7.41). Catalysed by phosphatidate cytidylyltransferase: C7S20_01455.
2. CDP-diacylglycerol => Phosphatidylserine. CDP-diacylglycerol + L-Serine <=> CMP + Phosphatidylserine (R01800, EC 2.7.8.8). Catalysed by CDP-diacylglycerol---serine O-phosphatidyltransferase: C7S20_00135.
3. Phosphatidylserine => Phosphatidylethanolamine. Phosphatidylserine <=> Phosphatidylethanolamine + CO2 (R02055, EC 4.1.1.65). Catalysed by phosphatidylserine decarboxylase: C7S20_01460.

Further reactions
- 1,2-Diacyl-sn-glycerol => Phosphatidate. ATP + 1,2-Diacyl-sn-glycerol <=> ADP + Phosphatidate (R02240, EC 2.7.1.107). Catalysed by diacylglycerol kinase (ATP): C7S20_18140; diacylglycerol kinase (ATP): C7S20_16325.
- sn-Glycero-3-phosphocholine => sn-Glycerol 3-phosphate + Choline. sn-Glycero-3-phosphocholine + H2O <=> Choline + sn-Glycerol 3-phosphate (R01030, EC 3.1.4.46). Catalysed by glycerophosphoryl diester phosphodiesterase: C7S20_03125, C7S20_03860.
- sn-Glycerol 3-phosphate <=> Glycerone phosphate. sn-Glycerol 3-phosphate + NAD+ <=> Glycerone phosphate + NADH + H+ (R00842, EC 1.1.1.94). Catalysed by glycerol-3-phosphate dehydrogenase (NAD(P)+): C7S20_04960.
- 1-Acyl-sn-glycerol 3-phosphate => Phosphatidate. Phosphatidate + CoA <=> 1-Acyl-sn-glycerol 3-phosphate + Acyl-CoA (R02241, EC 2.3.1.51). Catalysed by 1-acyl-sn-glycerol-3-phosphate acyltransferase: C7S20_06155, C7S20_06345.
- sn-Glycerol 3-phosphate <=> Glycerone phosphate. sn-Glycerol 3-phosphate + NADP+ <=> Glycerone phosphate + NADPH + H+ (R00844, EC 1.1.1.94). Catalysed by glycerol-3-phosphate dehydrogenase (NAD(P)+): C7S20_04960.
- sn-Glycerol 3-phosphate <=> Glycerone phosphate. sn-Glycerol 3-phosphate + FAD <=> Glycerone phosphate + FADH2 (R00848, EC 1.1.5.3). Catalysed by glycerol-3-phosphate dehydrogenase: C7S20_03195.
- sn-Glycero-3-phosphoethanolamine => Ethanolamine + sn-Glycerol 3-phosphate. sn-Glycero-3-phosphoethanolamine + H2O <=> Ethanolamine + sn-Glycerol 3-phosphate (R01470, EC 3.1.4.46). Catalysed by glycerophosphoryl diester phosphodiesterase: C7S20_03125, C7S20_03860.

This pathway is Glycerophospholipid metabolism - Christiangramia fulva.
KEGG pathway grs00564
Class: Metabolism > Lipid metabolism

Modules complete in this genome
- Phosphatidylethanolamine (PE) biosynthesis, PA => PS => PE (M00093)
